Pentose phosphate pathway in Dichotomicrobium thermohalophilum

Class: Carbohydrate degradation. Proteins placed by automatic annotation (unreviewed entries).

Sub-pathway: D-ribose 5-phosphate from D-ribulose 5-phosphate (non-oxidative stage)
Step 1 of 1: ribose-5-phosphate isomerase (EC 5.3.1.6). Genes: rpiA (BXY53_2118, A0A397PNF7)
  aldehydo-D-ribose 5-phosphate = D-ribulose 5-phosphate [RHEA:14657]
